Protein modification > phosphorylation > protein serine/threonine phosphatase superfamily > PPM/PP2C Mn/Mg-dependent phosphatase families > clade C phosphatase
Sorghum bicolor, MapMan bin assignment (PLAZA 5.0)

Identifier: 18.4.25.2.3
Parent bin: Protein modification > phosphorylation > protein serine/threonine phosphatase superfamily > PPM/PP2C Mn/Mg-dependent phosphatase families

Genes assigned to this bin (7):
- LOC8057365 (protein phosphatase 2C 35)
- LOC8068679 (putative protein phosphatase 2C 46)
- LOC8073189 (probable protein phosphatase 2C 26)
- LOC8075245 (probable protein phosphatase 2C 39)
- LOC8081505 (probable protein phosphatase 2C 31)
- LOC8082597 (protein phosphatase 2C 32)
- LOC8084937 (probable protein phosphatase 2C 31)
